# Selenocompound metabolism - Lysobacter gummosus
KEGG pathway lgu00450
Organism: Lysobacter gummosus (Prokaryotes > Bacteria > other Gammaproteobacteria > Lysobacter)
Derived from the reference map by orthology, which does not show that the pathway is active here.
Class: Metabolism > Metabolism of other amino acids

## Reactions
L-Selenocysteine => L-Alanine + Hydrogen selenide. L-Selenocysteine + Reduced acceptor <=> Hydrogen selenide + L-Alanine + Acceptor (R03599, EC 4.4.1.16). Catalysed by cysteine desulfurase / selenocysteine lyase: sufS (LG3211_1296).
Selenate => Adenylyl selenate. ATP + Selenate <=> Diphosphate + Adenylyl selenate (R04929, EC 2.7.7.4). Catalysed by bifunctional enzyme CysN/CysC: cysC (LG3211_1282); sulfate adenylyltransferase subunit 2: cysD (LG3211_1281).
Se-Methyl-L-selenocysteine => Methaneselenol. Se-Methyl-L-selenocysteine + H2O <=> Pyruvate + Ammonia + Methaneselenol (R09366, EC 4.4.1.1). Catalysed by cystathionine gamma-lyase: cysA (LG3211_4190).
L-Selenocysteine => L-Selenocystathionine. O-Phosphorylhomoserine + L-Selenocysteine <=> L-Selenocystathionine + Orthophosphate (R04944, EC 2.5.1.48). Catalysed by cystathionine gamma-synthase: metB (LG3211_1146).
Selenohomocysteine => L-Selenomethionine. Selenohomocysteine + 5-Methyltetrahydropteroyltri-L-glutamate <=> L-Selenomethionine + Tetrahydropteroyltri-L-glutamate (R09365, EC 2.1.1.13, 2.1.1.14). Catalysed by 5-methyltetrahydrofolate--homocysteine methyltransferase: LG3211_2692, metH (LG3211_2694); 5-methyltetrahydropteroyltriglutamate--homocysteine methyltransferase: metE (LG3211_1002).
L-Selenomethionine => Methaneselenol. L-Selenomethionine + H2O <=> Methaneselenol + Ammonia + 2-Oxobutanoate (R04770, EC 4.4.1.1). Catalysed by cystathionine gamma-lyase: cysA.
L-Selenomethionine => Selenomethionyl-tRNA(Met). ATP + L-Selenomethionine + tRNA(Met) <=> AMP + Diphosphate + Selenomethionyl-tRNA(Met) (R04773, EC 6.1.1.10). Catalysed by methionyl-tRNA synthetase: metG (LG3211_3154).
L-Selenocysteine => L-Selenocystathionine. O-Succinyl-L-homoserine + L-Selenocysteine <=> L-Selenocystathionine + Succinate (R04946, EC 2.5.1.48). Catalysed by cystathionine gamma-synthase: metB.
Selenite => Hydrogen selenide. Hydrogen selenide + 3 NADP+ + 3 H2O <=> Selenite + 3 NADPH + 5 H+ (R03596, EC 1.8.1.9). Catalysed by thioredoxin reductase (NADPH): trxB (LG3211_2368).
Methylselenic acid => Methaneselenol. 2 NADPH + 2 H+ + Methylselenic acid <=> 2 NADP+ + 2 H2O + Methaneselenol (R09372, EC 1.8.1.9). Catalysed by thioredoxin reductase (NADPH): trxB.
